Pathway: Chloroalkane and chloroalkene degradation - Escherichia coli BL21(DE3)
KEGG pathway ebe00625
Organism: Escherichia coli BL21(DE3) (Prokaryotes > Bacteria > Enterobacteria > Escherichia)
The steps and any description are KEGG's general ones. This genome's genes are matched to them by orthology.
Class: Metabolism > Xenobiotics biodegradation and metabolism

Reactions
  trans-3-Chloro-2-propene-1-ol => trans-3-Chloroallyl aldehyde. trans-3-Chloro-2-propene-1-ol + NAD+ <=> trans-3-Chloroallyl aldehyde + NADH + H+ (R05233, EC 1.1.1.1). Catalysed by S-(hydroxymethyl)glutathione dehydrogenase / alcohol dehydrogenase: frmA (B21_00314); acetaldehyde dehydrogenase / alcohol dehydrogenase: adhE (B21_01225); alcohol dehydrogenase, propanol-preferring: adhP (B21_01448); alcohol dehydrogenase: yiaY (B21_03395).
  cis-3-Chloro-2-propene-1-ol => cis-3-Chloroallyl aldehyde. cis-3-Chloro-2-propene-1-ol + NAD+ <=> cis-3-Chloroallyl aldehyde + NADH + H+ (R05234, EC 1.1.1.1). Catalysed by S-(hydroxymethyl)glutathione dehydrogenase / alcohol dehydrogenase: frmA; acetaldehyde dehydrogenase / alcohol dehydrogenase: adhE; alcohol dehydrogenase, propanol-preferring: adhP; alcohol dehydrogenase: yiaY.

Compounds on the reference map, across all species
CO2; Acetyl-CoA; Glyoxylate; Formate; Formaldehyde; Acetaldehyde; Glycolate; Oxalate; 3-Oxopropanoate; CO; Ethylene glycol; Acetylene; Dichloromethane; Ethylene; Ethylene oxide; trans-1,3-Dichloropropene; cis-1,3-Dichloropropene; trans-3-Chloro-2-propene-1-ol; cis-3-Chloro-2-propene-1-ol; trans-3-Chloroallyl aldehyde; trans-3-Chloroacrylic acid; cis-3-Chloroacrylic acid; 1,2-Dichloroethane; 2-Chloroethanol; Chloroacetaldehyde; Chloroacetic acid; Tetrachloroethene; Trichloroethene; trans-1,2-Dichloroethene; cis-1,2-Dichloroethene; Vinyl chloride; Trichloroethanol; TCE epoxide; Dichloroacetate; Trichloroacetate; Chloral; cis-3-Chloroallyl aldehyde; 1,1,1-Trichloroethane; 1,1-Dichloroethane; Chloroethane; Chloroethylene oxide; 2-Hydroxyethyl-CoM; 2-Chloro-2-hydroxyethyl-CoM

Related pathways
  Pyruvate metabolism; Glyoxylate and dicarboxylate metabolism; Methane metabolism
